Organism: Setaria italica
Source: MapMan bin assignment (PLAZA 5.0)

Mitochondrial ribosome (73):
Seita.1G002100, Seita.1G046600, Seita.1G056700, Seita.1G140800, Seita.1G355000, Seita.2G027100, Seita.2G047500, Seita.2G143900, Seita.2G151400, Seita.2G260300, Seita.2G318300, Seita.2G343100, Seita.2G382300, Seita.2G397200, Seita.2G417700, Seita.3G044500, Seita.3G114600, Seita.3G150300, Seita.3G154300, Seita.3G156300, Seita.3G170500, Seita.3G181500, Seita.3G362600, Seita.3G392000, Seita.4G017900,
Seita.4G055300, Seita.4G176500, Seita.4G243200, Seita.4G283900, Seita.5G019300, Seita.5G029300, Seita.5G061400, Seita.5G227000, Seita.5G307800, Seita.5G345900, Seita.5G375300, Seita.5G414400, Seita.6G081100, Seita.6G081900, Seita.6G084200, Seita.6G213900, Seita.7G029800, Seita.7G051000, Seita.7G084800, Seita.7G087400, Seita.7G315600, Seita.8G024900, Seita.8G113000, Seita.8G166100, Seita.9G026400,
Seita.9G040700, Seita.9G050400, Seita.9G098800, Seita.9G103300, Seita.9G111000, Seita.9G124300, Seita.9G124400, Seita.9G130700, Seita.9G203500, Seita.9G203600, Seita.9G204000, Seita.9G214900, Seita.9G229000, Seita.9G380300, Seita.9G445100, Seita.9G545100, Seita.J007100, Seita.J007700, Seita.J007800, Seita.J008300, Seita.J008600, Seita.J008800, Seita.J009000

Plastidial ribosome (67):
Seita.1G012400, Seita.1G056700, Seita.1G093900, Seita.1G232100, Seita.1G256000, Seita.1G324700, Seita.2G163600, Seita.2G253200, Seita.3G002400, Seita.3G002600, Seita.3G044500, Seita.3G141800, Seita.3G232000, Seita.3G253600, Seita.3G258100, Seita.3G283700, Seita.4G026900, Seita.4G173900, Seita.4G198700, Seita.4G218100, Seita.4G255700, Seita.5G004900, Seita.5G115600, Seita.5G177100, Seita.5G237100,
Seita.5G253700, Seita.5G270200, Seita.5G318200, Seita.5G352400, Seita.5G433600, Seita.6G081100, Seita.6G237800, Seita.7G069500, Seita.7G069600, Seita.7G125300, Seita.7G140900, Seita.7G160200, Seita.8G148900, Seita.9G004600, Seita.9G016600, Seita.9G022000, Seita.9G039000, Seita.9G076300, Seita.9G124300, Seita.9G124400, Seita.9G187900, Seita.9G244200, Seita.9G400600, Seita.9G425000, Seita.9G445100,
Seita.9G457200, Seita.9G487600, Seita.9G505300, Seita.9G559300, Seita.9G561900, Seita.J013600, Seita.J013700, Seita.J014800, Seita.J014900, Seita.J015000, Seita.J015500, Seita.J016200, Seita.J017500, Seita.J017800, Seita.J018100, Seita.J020100, Seita.J020900

Translation initiation (6):
Seita.3G401300, Seita.1G349300, Seita.7G111500, Seita.1G380500, Seita.5G275600, Seita.J014600

Translation elongation (10):
Seita.1G218300, Seita.3G342900, Seita.4G153200, Seita.5G259400, Seita.6G117100, Seita.7G182600, Seita.7G301700, Seita.8G013200, Seita.9G009200, Seita.9G046600

Translation termination (7):
Seita.2G344600, Seita.3G053700, Seita.3G263600, Seita.6G013200, Seita.7G147700, Seita.8G220100, Seita.9G430900

Peptide deformylation (2):
Seita.5G195300, Seita.5G239200

MapMan bin: Protein biosynthesis > organelle machinery
Identifier: 17.7
Parent bin: Protein biosynthesis
Child terms with annotated genes: Protein biosynthesis > organelle machinery > mitochondrial ribosome (73); Protein biosynthesis > organelle machinery > plastidial ribosome (67); Protein biosynthesis > organelle machinery > translation initiation (6); Protein biosynthesis > organelle machinery > translation elongation (10); Protein biosynthesis > organelle machinery > translation termination (7); Protein biosynthesis > organelle machinery > peptide deformylation (2)
